Selenoamino acid metabolism in Stenotrophomonas maltophilia Ab55555
Subsystem of AGORA2 Stenotrophomonas maltophilia Ab55555, a genome-scale metabolic model of Stenotrophomonas maltophilia Ab55555, version 2.01. It holds 5 reactions and 8 genes.

1. Cystathionine Gamma-Lyase (HMR_7137), EC 4.4.1.1
   H2O + selenomethionine <=> 2-Oxobutanoate + Methaneselenol + Ammonium  (cytosol)
   Genes: 1183154.3.494.peg

2. Se-Adenosylselenohomocysteine Hydrolase (SEAHCYSHYD), EC 3.3.1.1
   H2O + Se-Adenosylselenohomocysteine => Adenosine + Selenohomocysteine  (cytosol)
   Genes: WP_005409709.1 or A1OC_RS17610

3. Selanocystathionine Beta-Synthase (SELCYSTS), EC 4.2.1.22
   Selenohomocysteine + L-serine => H2O + Selenocystathionine  (cytosol)
   Genes: A1OC_RS19270 or K7574_RS02770 [WP_005407965.1]

4. Selenophosphate Synthase (SELNPS), EC 2.7.9.3
   ATP + H2O + Selenide => AMP + phosphate + Selenophosphate  (cytosol)
   Genes: A1OC_RS04355 or A1OC_RS14975

5. selenocysteine synthase (SELCYSS), EC 2.9.1.1
   Selenophosphate + L-Seryl-tRNA(Sec) => H+ + phosphate + L-Selenocysteinyl-tRNA(Sec)  (cytosol)
   Genes: WP_032965967.1